Thiamine diphosphate biosynthesis in Rhodopseudomonas faecalis

Class: Cofactor biosynthesis. Proteins placed by automatic annotation (unreviewed entries).

Sub-pathway: thiamine phosphate from 4-amino-2-methyl-5-diphosphomethylpyrimidine and 4-methyl-5-(2-phosphoethyl)-thiazole
Step 1 of 1: thiamine phosphate synthase (EC 2.5.1.3). Genes: BJ122_1408 (A0A318T7Y0)
  2-[(2R,5Z)-2-carboxy-4-methylthiazol-5(2H)-ylidene]ethyl phosphate + 4-amino-2-methyl-5-(diphosphooxymethyl)pyrimidine + 2 H(+) = thiamine phosphate + CO2 + diphosphate [RHEA:47844]
  2-(2-carboxy-4-methylthiazol-5-yl)ethyl phosphate + 4-amino-2-methyl-5-(diphosphooxymethyl)pyrimidine + 2 H(+) = thiamine phosphate + CO2 + diphosphate [RHEA:47848]
  4-methyl-5-(2-phosphooxyethyl)-thiazole + 4-amino-2-methyl-5-(diphosphooxymethyl)pyrimidine + H(+) = thiamine phosphate + diphosphate [RHEA:22328]

Sub-pathway: thiamine diphosphate from thiamine phosphate
Step 1 of 1: thiamine-phosphate kinase (EC 2.7.4.16). Genes: thiL (BJ122_10578, A0A318TFX0)
  thiamine phosphate + ATP = thiamine diphosphate + ADP [RHEA:15913]

Not placed at a step:
Member: phosphomethylpyrimidine synthase (EC 4.1.99.17). Genes: thiC (BJ122_1407, A0A318T820)
  5-amino-1-(5-phospho-beta-D-ribosyl)imidazole + S-adenosyl-L-methionine = 4-amino-2-methyl-5-(phosphooxymethyl)pyrimidine + CO + 5'-deoxyadenosine + formate + L-methionine + 3 H(+) [RHEA:24840]
Member: thiazole synthase (EC 2.8.1.10). Genes: thiG (BJ122_1409, A0A318TG79)
  [ThiS sulfur-carrier protein]-C-terminal-Gly-aminoethanethioate + 2-iminoacetate + 1-deoxy-D-xylulose 5-phosphate = [ThiS sulfur-carrier protein]-C-terminal Gly-Gly + 2-[(2R,5Z)-2-carboxy-4-methylthiazol-5(2H)-ylidene]ethyl phosphate + 2 H2O + H(+) [RHEA:26297]
Other members. Genes: BJ122_12034 (A0A318T935)
